Organism: Sphingopyxis bauzanensis. Proteins placed by automatic annotation (unreviewed entries).

Sub-pathway: glycine from L-serine
Step 1 of 1: glycine hydroxymethyltransferase (EC 2.1.2.1). Genes: glyA (CDQ92_11680, A0A246JR24)
  (6R)-5,10-methylene-5,6,7,8-tetrahydrofolate + glycine + H2O = (6S)-5,6,7,8-tetrahydrofolate + L-serine [RHEA:15481]

Pathway: glycine biosynthesis (amino-acid biosynthesis) in Sphingopyxis bauzanensis.
